Organism: Candidatus Dojkabacteria bacterium, genome GCA_025999155.1 (Other_Bacteria); 9 of 27 orthologous groups of one pathway present.

- GspE, Type II secretion system/type IV pilus assembly ATPase GspE/PulE/PilB (COG2804): KatS3mg084_0214 (BDQ04696.1, 595 aa)
- GspF, Type II secretion system/type IV pilus membrane platform protein GspF/PulF/PilC (COG1459): KatS3mg084_0216 (BDQ04698.1, 405 aa)
- GspL, Type II secretion system/type IV pilus alignment protein GspL/PulL/PilM (COG4972): KatS3mg084_0198 (BDQ04680.1, 349 aa)
- GspO, Type II secretion system/type IV prepilin peptidase GspO/PulO/PilD (COG1989): KatS3mg084_0370 (BDQ04852.1, 266 aa)
- GspO, Type II secretion system/type IV prepilin peptidase GspO/PulO/PilD (COG2165): KatS3mg084_0204 (BDQ04686.1, 262 aa), KatS3mg084_0217 (BDQ04699.1, 174 aa)
- PulJ, Type II secretion system protein PulJ/XcpW (COG4795): KatS3mg084_0202 (BDQ04684.1, 214 aa)
- PilO, Type II secretion system/type IV pilus alignment protein PilO (COG3167): KatS3mg084_0196 (BDQ04678.1, 294 aa)
- PilF, Type IV pilus assembly pilotin PilF, contains TPR repeats (COG3063): KatS3mg084_0632 (BDQ05114.1, 484 aa)
- PilT, Type IV pilus retraction ATPase PilT/PilU (COG2805): KatS3mg084_0215 (BDQ04697.1, 641 aa)
Not found in this genome: EpsS (COG6003), FimT (COG4970), GspC (COG3031), GspD (COG1450), GspM (COG3166), GspN (COG6001), GspS (COG6002), ComE (COG4796), FimV (COG3170), PilA (COG4969), PilE (COG4968), PilJ (COG6004), PilV (COG4967), PilW (COG4966), PilX (COG4726), PilY1 (COG3419), PilX2 (COG6006), PilY2 (COG6005)

Pathway or system: Type II secretion/Type IV pili.
